# Amino acid metabolism > degradation > branched-chain amino acid > leucine > methylcrotonoyl-CoA carboxylase heterodimer

Organism: Cenchrus purpureus
Source: MapMan bin assignment (PLAZA 5.0)

Amino acid metabolism > degradation > branched-chain amino acid > leucine > methylcrotonoyl-CoA carboxylase heterodimer > subunit alpha (2):
- GWHGAORA014519
- GWHGAORA065327

Amino acid metabolism > degradation > branched-chain amino acid > leucine > methylcrotonoyl-CoA carboxylase heterodimer > subunit beta (2):
GWHGAORA002175, GWHGAORA036396

Identifier: 4.2.7.5.1
Parent bin: Amino acid metabolism > degradation > branched-chain amino acid > leucine
Child terms with annotated genes: Amino acid metabolism > degradation > branched-chain amino acid > leucine > methylcrotonoyl-CoA carboxylase heterodimer > subunit alpha (2); Amino acid metabolism > degradation > branched-chain amino acid > leucine > methylcrotonoyl-CoA carboxylase heterodimer > subunit beta (2)
